Clusters of the STRING functional association network
Organism: Gallus gallus

Globin, and Rhomboid serine protease: METTL23, RHBDF2, HBZ, NGB, GBE, ADGB, FOXRED2, MB, HBBR, HBE1, HBBA, CYGB, GBE-2, PGAP6, HBE, HBA1, HBAD, HMGXB4, LOC426820, ENSGALP00000067346, LUC7L
Mixed, incl. Intracellular oxygen transport, and Rhomboid serine protease: METTL23, RHBDF2, NGB, ADGB, FOXRED2, MB, CYGB, GBE-2, PGAP6, HMGXB4, ENSGALP00000067346, LUC7L
Intracellular oxygen transport, and Conjugation with cellular fusion: NGB, ADGB, MB, CYGB, GBE-2
Mixed, incl. Rhomboid serine protease, and Histone H3-R17 methylation: METTL23, RHBDF2, FOXRED2, PGAP6, HMGXB4, LUC7L
Hemoglobin complex: HBZ, HBBR, HBE1, HBBA, HBA1, HBAD
Mixed, incl. Marvel domain, and Rhomboid serine protease: CKLF, RHBDF1, CMTM8, CMTM7, CMTM6, CMTM3, ARHGAP17
Mixed, incl. Hyaluronan synthase activity, and Antral ovarian follicle growth: HYAL1, TNFAIP6, IMPG2, PTX3, HAS2, DELE, HAS3
Mostly uncharacterized, incl. Relaxin receptor, and Apoptosis induced DNA fragmentation: SLC25A46, PPP1R8, SLC25A16, SMNDC1, RXFP1, RLN3, TMEM254, CPNE7, GPHB5, DFFB, RXFP2, LPGAT1, LY6CLEL, RAB18L, DFFA, CFAP97D1, RXFP3, LOC112531107, RNF217, FAM76A, PCMTD1, LOC112531109, CHL1
Mixed, incl. Relaxin receptor, and Apoptosis induced DNA fragmentation: RXFP1, RLN3, TMEM254, GPHB5, DFFB, RXFP2, LY6CLEL, RAB18L, DFFA, CFAP97D1, RXFP3, RNF217, PCMTD1, CHL1
Mixed, incl. CD59 antigen, conserved site, and Bravo-like intracellular region: TMEM254, LY6CLEL, RAB18L, CFAP97D1, CHL1
Small-subunit processome, and rRNA processing: MCC, WDR36, UTP11, NOC4L, BMS1, UTP18, UTP6, BYSL, MPHOSPH10, AATF, TBL3, GLMN, NOP58, DIEXF, KRR1, UTP20, SNU13, EMG1, NAT10, WDR3, RCL1, NOP14, NOL10, UTP15, UTP14A, IMP4, RRP9, HEATR1, WDR43, WDR75, RRP12, RRP36, GCC1, NOL6, PDCD11, UTP23, DCAF13, UTP4, RRP7A, NOP56, PWP2, FCF1, DIMT1, ENSGALP00000066370, UTP3, LOC112530989, IMP3, ENSGALP00000072994
Mixed, incl. Relaxin receptor, and Gonadotropin, beta subunit: RXFP1, RLN3, GPHB5, RXFP2, RXFP3, RNF217, PCMTD1
Mixed, incl. FAM76 protein, and Mitochondrial membrane fission: SLC25A46, PPP1R8, SLC25A16, SMNDC1, CPNE7, LPGAT1, FAM76A
Small-subunit processome, and Positive regulation of rRNA processing: WDR36, UTP11, NOC4L, BMS1, UTP18, UTP6, BYSL, MPHOSPH10, AATF, TBL3, GLMN, NOP58, UTP20, SNU13, EMG1, NAT10, WDR3, RCL1, NOP14, NOL10, UTP15, UTP14A, IMP4, RRP9, HEATR1, WDR43, WDR75, RRP12, NOL6, PDCD11, DCAF13, UTP4, RRP7A, NOP56, PWP2, FCF1, DIMT1, ENSGALP00000066370, UTP3, LOC112530989, IMP3, ENSGALP00000072994
Mostly uncharacterized, incl. CRAL/TRIO, N-terminal domain, and Regulation of ARF protein signal transduction: PTPN9, DNAJB5, TMED5, TM9SF4, PLAGL2, SPATS2L, CALHM3, BSPRY, FAM177A1, SLC35F4, PRPF4B, PXDC1, SLC22A23, SLC37A3, ABHD3, LOC100857837, C2CD2, GTF3A, BZW1, ZBTB21, HOXCDX1L, OR52L1, SYPL1, YBX3, FAM135B, RIPK4, ADCK1, SLC7A3, CABLES2, KLF15, ENSGALP00000054008, TMEM268, ATAD2B, VPS35L, LNX2, LRRC19, RBBP8NL, DEPDC7, CRELD1, SLC13A5, ISOC1, LOC107050883, SGO2, SEC14L2, FAM228, MINDY4, GSKIP, PTPN12, PPIL3, ZNF414, TMEM266, ATRAID, IQSEC1
Mostly uncharacterized, incl. CRAL/TRIO, N-terminal domain, and Regulation of ARF protein signal transduction: PTPN9, DNAJB5, SPATS2L, CALHM3, BSPRY, FAM177A1, SLC35F4, PRPF4B, PXDC1, SLC22A23, C2CD2, GTF3A, BZW1, ZBTB21, HOXCDX1L, OR52L1, FAM135B, RIPK4, ADCK1, SLC7A3, KLF15, ENSGALP00000054008, TMEM268, ATAD2B, VPS35L, LNX2, LRRC19, DEPDC7, CRELD1, SLC13A5, ISOC1, LOC107050883, SGO2, SEC14L2, FAM228, GSKIP, PTPN12, PPIL3, ZNF414, TMEM266, IQSEC1
Mostly uncharacterized, incl. Rotamase, and BZW1/2, W2 domain: PTPN9, DNAJB5, SPATS2L, CALHM3, BSPRY, SLC35F4, PRPF4B, PXDC1, SLC22A23, C2CD2, GTF3A, BZW1, ZBTB21, HOXCDX1L, RIPK4, ADCK1, SLC7A3, KLF15, TMEM268, ATAD2B, VPS35L, LNX2, LRRC19, CRELD1, ISOC1, LOC107050883, SGO2, FAM228, GSKIP, PPIL3, ZNF414, TMEM266
Mostly uncharacterized, incl. Rotamase, and BZW1/2, W2 domain: PTPN9, DNAJB5, SPATS2L, CALHM3, BSPRY, PRPF4B, PXDC1, SLC22A23, C2CD2, GTF3A, BZW1, ZBTB21, RIPK4, ADCK1, KLF15, ATAD2B, VPS35L, LNX2, LRRC19, CRELD1, ISOC1, LOC107050883, SGO2, FAM228, GSKIP, PPIL3, ZNF414
Mostly uncharacterized, incl. BZW1/2, W2 domain, and Isochorismatase family: DNAJB5, SPATS2L, CALHM3, BSPRY, PRPF4B, PXDC1, SLC22A23, GTF3A, BZW1, ADCK1, ATAD2B, VPS35L, LNX2, ISOC1, LOC107050883, SGO2, FAM228, GSKIP, PPIL3
Mixed, incl. BZW1/2, W2 domain, and Protein of unknown function (DUF1387): SPATS2L, BSPRY, GTF3A, BZW1, VPS35L, LNX2, SGO2, FAM228, GSKIP, PPIL3
Mixed, incl. Protein of unknown function (DUF1387), and 5S rRNA binding: SPATS2L, GTF3A, VPS35L, LNX2, GSKIP
Mixed, incl. ABC1 atypical kinase-like domain, and Bromodomain, conserved site: CALHM3, PXDC1, ADCK1, ATAD2B, LOC107050883
Small-subunit processome, and Positive regulation of rRNA processing: WDR36, UTP11, NOC4L, BMS1, UTP18, UTP6, BYSL, MPHOSPH10, AATF, TBL3, NOP58, UTP20, SNU13, EMG1, NAT10, WDR3, RCL1, NOP14, NOL10, UTP15, UTP14A, IMP4, RRP9, HEATR1, WDR43, WDR75, NOL6, PDCD11, DCAF13, UTP4, RRP7A, NOP56, FCF1, DIMT1, UTP3, IMP3, ENSGALP00000072994
Mixed, incl. POZ domain binding, and Leucine-rich repeat family 19 TM domain: C2CD2, ZBTB21, RIPK4, LRRC19, CRELD1
Mixed, incl. Solute carrier family 35, and Caudal like protein activation region: SLC35F4, HOXCDX1L, SLC7A3, TMEM268, TMEM266
Small-subunit processome, and U3 snoRNA binding: WDR36, UTP11, NOC4L, BMS1, UTP18, UTP6, MPHOSPH10, AATF, TBL3, NOP58, UTP20, SNU13, EMG1, NAT10, WDR3, NOP14, NOL10, UTP15, UTP14A, IMP4, RRP9, WDR43, WDR75, NOL6, PDCD11, DCAF13, UTP4, RRP7A, NOP56, FCF1, UTP3, IMP3
Mixed, incl. Protein FAM135 , and Citrate transporter: FAM177A1, OR52L1, FAM135B, DEPDC7, SLC13A5
Mostly uncharacterized, incl. GOLD domain, and Nonaspanin (TM9SF): TMED5, TM9SF4, PLAGL2, SLC37A3, ABHD3, LOC100857837, SYPL1, YBX3, CABLES2, RBBP8NL, MINDY4, ATRAID
Mixed, incl. Nonaspanin (TM9SF), and AB hydrolase 4 family: TM9SF4, PLAGL2, ABHD3, CABLES2, RBBP8NL
Small-subunit processome, and Positive regulation of rRNA processing: WDR36, NOC4L, BMS1, UTP18, UTP6, MPHOSPH10, AATF, TBL3, UTP20, NAT10, WDR3, NOP14, NOL10, UTP15, UTP14A, RRP9, WDR43, WDR75, NOL6, PDCD11, DCAF13, UTP4, RRP7A
Mixed, incl. GOLD domain, and The proteins in this family are uncharacterized but often named FAM188B.: TMED5, LOC100857837, SYPL1, YBX3, MINDY4
90S preribosome, and Positive regulation of rRNA processing: WDR36, NOC4L, BMS1, UTP18, UTP6, TBL3, UTP20, NAT10, WDR3, NOP14, UTP15, RRP9, WDR43, WDR75, PDCD11, UTP4
Mostly uncharacterized, incl. Regulator of chromosome condensation (RCC1) repeat, and peptidyl-L-cysteine S-palmitoylation: LRIG2, GOLGA7, CMTR1, HERC3, FAM13A, OLFML1, RBM18, SYDE2, PPP1R7, PYURF, ZDHHC9, TMEM168, HMG20A, R3HDM1, RNF213, RNF151, GBP4L, LOC422513, CTDSPL, EPB41L3, LOC101748032, EVI5
Mostly uncharacterized, incl. Cap mRNA methylation, and Golgin subfamily A member 7/ERF4: LRIG2, GOLGA7, CMTR1, RBM18, SYDE2, ZDHHC9, HMG20A, RNF213, RNF151, LOC101748032, EVI5
Mixed, incl. Cap mRNA methylation, and Negative regulation of non-canonical Wnt signaling pathway: LRIG2, CMTR1, RBM18, SYDE2, HMG20A, RNF213
Mixed, incl. Phosphatidylinositol N-acetylglucosaminyltransferase activity, and Guanylate-binding protein, C-terminal domain: HERC3, FAM13A, PYURF, GBP4L, LOC422513
Pwp2p-containing subcomplex of 90S preribosome, and t-UTP complex: WDR36, UTP6, WDR43, WDR75, UTP4
Mostly uncharacterized, incl. Mitoguardin, and Phosphatidylinositol phosphate biosynthetic process: C10orf88, RCAN3, ZNF608, PITX3, TMEM150B, FBXL15, CCP110, PTGFR, GIPC2, DNAJB4, MIGA1, ZZZ3, SIPA1L1, TTC7A, HSD17B11L, CDYL2, CLEC3A, UHRF2, PRIMA1, RAP1GAP1, ZBTB40, NREP, KLF9, CYB561A3, USP33, LOC100859468, CUEDC2, ATMIN, LOC101749287, DLGAP3, MIGA2, DENND5A, PHYH, IPP, FRMPD4, ZBTB38, NINJ2, ZNF395, TEX9, FAM126A, ZNF385A, TTC7B, MTF1, TSC22D4, SH3GLB2, ADGRL4, CDC42BPA, SRPX2, EFR3B, FAM181A
Mostly uncharacterized, incl. Mitoguardin, and Ninjurin: C10orf88, ZNF608, CCP110, PTGFR, GIPC2, DNAJB4, MIGA1, ZZZ3, UHRF2, ZBTB40, NREP, KLF9, CYB561A3, USP33, LOC100859468, LOC101749287, MIGA2, PHYH, IPP, ZBTB38, NINJ2, ZNF395, TEX9, ZNF385A, TSC22D4, ADGRL4
Mostly uncharacterized, incl. Mitoguardin, and Tandem tudor domain within UHRF1: C10orf88, ZNF608, CCP110, PTGFR, GIPC2, DNAJB4, MIGA1, ZZZ3, UHRF2, ZBTB40, CYB561A3, USP33, MIGA2, PHYH, IPP, ZBTB38, TEX9, ZNF385A, ADGRL4
